Organism: Thermoactinomyces daqus. Proteins placed by automatic annotation (unreviewed entries).

Sub-pathway: sn-glycerol 3-phosphate from glycerol
Step 1 of 1: glycerol kinase (EC 2.7.1.30). Genes: glpK (H1164_17850, A0A7W2AJR2)
  glycerol + ATP = sn-glycerol 3-phosphate + ADP + H(+) [RHEA:21644]

Sub-pathway: glycerone phosphate from sn-glycerol 3-phosphate (anaerobic route)
Step 1 of 1: glycerol-3-phosphate dehydrogenase (EC 1.1.5.3). Genes: H1164_17845 (A0A7W2AKB5)
  a quinone + sn-glycerol 3-phosphate = dihydroxyacetone phosphate + a quinol [RHEA:18977]

Pathway: glycerol degradation via glycerol kinase pathway (polyol metabolism) in Thermoactinomyces daqus.
